Organism: Parasulfuritortus cantonensis. Proteins placed by automatic annotation (unreviewed entries).

Member: phosphatidylglycerol--prolipoprotein diacylglyceryl transferase (EC 2.5.1.145). Genes: lgt (EZJ19_05705, A0A4R1BG96)
  L-cysteinyl-[prolipoprotein] + a 1,2-diacyl-sn-glycero-3-phospho-(1'-sn-glycerol) = an S-1,2-diacyl-sn-glyceryl-L-cysteinyl-[prolipoprotein] + sn-glycerol 1-phosphate + H(+) [RHEA:56712]

Pathway: lipoprotein biosynthesis (diacylglyceryl transfer) (protein modification) in Parasulfuritortus cantonensis.
